Organism: Zea mays

Ligands in cell-cell communication lists:
1. A0A3L6FB01: listed by PlantPhoneDB; from orthologs
2. B8A1A6: listed by PlantPhoneDB; from orthologs

Receptor: Zm00001eb298390